A KEGG organism pathway
Organism: Ursus arctos (brown bear) (Eukaryotes > Animals > Mammals > Carnivora)
Genes are placed on KEGG's reference pathway by orthology. The organism may not use every step.

Reaction sequence 1
1) 1-Phosphatidyl-D-myo-inositol => 1-Phosphatidyl-1D-myo-inositol 4-phosphate. ATP + 1-Phosphatidyl-D-myo-inositol <=> ADP + 1-Phosphatidyl-1D-myo-inositol 4-phosphate (R03361, EC 2.7.1.67). Catalysed by phosphatidylinositol 4-kinase A: PI4KA (113247022); phosphatidylinositol 4-kinase type 2: PI4K2A (113251790), PI4K2B (113266754); phosphatidylinositol 4-kinase B: PI4KB (113246152).
2) 1-Phosphatidyl-1D-myo-inositol 4-phosphate => 1-Phosphatidyl-D-myo-inositol 4,5-bisphosphate. ATP + 1-Phosphatidyl-1D-myo-inositol 4-phosphate <=> ADP + 1-Phosphatidyl-D-myo-inositol 4,5-bisphosphate (R03469, EC 2.7.1.68). Catalysed by 1-phosphatidylinositol-4-phosphate 5-kinase: PIP5K1C (113242809), PIP5K1A (113246140), PIP5K1B (113270193); phosphatidylinositol-4-phosphate 5-kinase-like protein 1: PIP5KL1 (113266446).
3) 1-Phosphatidyl-D-myo-inositol 4,5-bisphosphate => D-myo-Inositol 1,4,5-trisphosphate. 1-Phosphatidyl-D-myo-inositol 4,5-bisphosphate + H2O <=> D-myo-Inositol 1,4,5-trisphosphate + 1,2-Diacyl-sn-glycerol (R03435, EC 3.1.4.11). Catalysed by phosphatidylinositol phospholipase C, gamma-1: PLCG1 (113258609); phosphatidylinositol phospholipase C, delta: PLCD4 (113250452), PLCD1 (113253779), PLCD3 (113265331); phosphatidylinositol phospholipase C, beta: PLCB2 (113242038), PLCB3 (113244175), PLCB1 (113258243), PLCB4 (113258346); phosphatidylinositol phospholipase C, gamma-2: PLCG2 (113252535); phosphatidylinositol phospholipase C, epsilon: PLCE1 (113243183); phosphatidylinositol phospholipase C, zeta: PLCZ1 (113257833); phosphatidylinositol phospholipase C, eta: PLCH1 (113254093), PLCH2 (113270598).
4) D-myo-Inositol 1,4,5-trisphosphate => 1D-myo-Inositol 1,3,4,5-tetrakisphosphate. ATP + D-myo-Inositol 1,4,5-trisphosphate <=> ADP + 1D-myo-Inositol 1,3,4,5-tetrakisphosphate (R03433, EC 2.7.1.127). Catalysed by 1D-myo-inositol-triphosphate 3-kinase: ITPKA (113242006), ITPKC (113243555), ITPKB (113262929).

Reaction sequence 2
1) 1D-myo-Inositol 1,3,4,5-tetrakisphosphate => 1D-myo-Inositol 1,3,4-trisphosphate. 1D-myo-Inositol 1,3,4,5-tetrakisphosphate + H2O <=> 1D-myo-Inositol 1,3,4-trisphosphate + Orthophosphate (R03430, EC 3.1.3.56). Catalysed by inositol polyphosphate 5-phosphatase INPP5A: INPP5A (113252083); inositol polyphosphate 5-phosphatase INPP5J/K: INPP5J (113245051), INPP5K (113269114), 130542972.
2) 1D-myo-Inositol 1,3,4-trisphosphate => D-myo-Inositol 3,4-bisphosphate. 1D-myo-Inositol 1,3,4-trisphosphate + H2O <=> D-myo-Inositol 3,4-bisphosphate + Orthophosphate (R03427, EC 3.1.3.57). Catalysed by inositol polyphosphate 1-phosphatase: INPP1 (113250658).
3) D-myo-Inositol 3,4-bisphosphate => 1D-myo-Inositol 3-phosphate. D-myo-Inositol 3,4-bisphosphate + H2O <=> 1D-myo-Inositol 3-phosphate + Orthophosphate (R04372, EC 3.1.3.66). Catalysed by inositol polyphosphate-4-phosphatase: INPP4A (113246757), INPP4B (113255708).
4) 1D-myo-Inositol 3-phosphate => myo-Inositol. 1D-myo-Inositol 3-phosphate + H2O <=> myo-Inositol + Orthophosphate (R01187, EC 3.1.3.25). Catalysed by myo-inositol-1(or 4)-monophosphatase: IMPA2 (113245922), IMPA1 (113253002).

Reaction sequence 3
1) 1D-myo-Inositol 1,3,4-trisphosphate => 1D-myo-Inositol 1,3,4,6-tetrakisphosphate. ATP + 1D-myo-Inositol 1,3,4-trisphosphate <=> ADP + 1D-myo-Inositol 1,3,4,6-tetrakisphosphate (R03429, EC 2.7.1.159). Catalysed by inositol-1,3,4-trisphosphate 5/6-kinase / inositol-tetrakisphosphate 1-kinase: ITPK1 (113267338).
2) 1D-myo-Inositol 1,3,4,6-tetrakisphosphate => 1D-myo-Inositol 1,3,4,5,6-pentakisphosphate. ATP + 1D-myo-Inositol 1,3,4,6-tetrakisphosphate <=> ADP + 1D-myo-Inositol 1,3,4,5,6-pentakisphosphate (R03478, EC 2.7.1.140). Catalysed by inositol-polyphosphate multikinase: IPMK (113259062).
3) 1D-myo-Inositol 1,3,4,5,6-pentakisphosphate => Phytic acid. Phytic acid + ADP <=> 1D-myo-Inositol 1,3,4,5,6-pentakisphosphate + ATP (R05202, EC 2.7.1.158). Catalysed by inositol-pentakisphosphate 2-kinase: IPPK (113270091).

Further reactions
  1-Phosphatidyl-D-myo-inositol => Inositol 1-phosphate. 1-Phosphatidyl-D-myo-inositol + H2O <=> Inositol 1-phosphate + 1,2-Diacyl-sn-glycerol (R03332, EC 3.1.4.11). Catalysed by phosphatidylinositol phospholipase C, gamma-1: PLCG1; phosphatidylinositol phospholipase C, delta: PLCD4, PLCD1, PLCD3; phosphatidylinositol phospholipase C, beta: PLCB2, PLCB3, PLCB1, PLCB4; phosphatidylinositol phospholipase C, gamma-2: PLCG2; phosphatidylinositol phospholipase C, epsilon: PLCE1; phosphatidylinositol phospholipase C, zeta: PLCZ1; phosphatidylinositol phospholipase C, eta: PLCH1, PLCH2.
  Inositol 1-phosphate => myo-Inositol. Inositol 1-phosphate + H2O <=> myo-Inositol + Orthophosphate (R01185, EC 3.1.3.25). Catalysed by myo-inositol-1(or 4)-monophosphatase: IMPA2, IMPA1.
  3-Oxopropanoate => Acetyl-CoA. 3-Oxopropanoate + CoA + NAD+ <=> Acetyl-CoA + CO2 + NADH + H+ (R00705, EC 1.2.1.18, 1.2.1.27). Catalysed by malonate-semialdehyde dehydrogenase (acetylating) / methylmalonate-semialdehyde dehydrogenase: ALDH6A1 (113270345).
  3-Oxopropanoate => Acetyl-CoA. 3-Oxopropanoate + CoA + NADP+ <=> Acetyl-CoA + CO2 + NADPH + H+ (R00706, EC 1.2.1.18). Catalysed by malonate-semialdehyde dehydrogenase (acetylating) / methylmalonate-semialdehyde dehydrogenase: ALDH6A1.
  Glycerone phosphate => D-Glyceraldehyde 3-phosphate. D-Glyceraldehyde 3-phosphate <=> Glycerone phosphate (R01015, EC 5.3.1.1). Catalysed by triosephosphate isomerase (TIM): TPI1 (113257956).
  myo-Inositol => 1-Phosphatidyl-D-myo-inositol. CDP-diacylglycerol + myo-Inositol <=> CMP + 1-Phosphatidyl-D-myo-inositol (R01802, EC 2.7.8.11). Catalysed by CDP-diacylglycerol--inositol 3-phosphatidyltransferase: CDIPT (113267663).
  1-Phosphatidyl-D-myo-inositol => 1-Phosphatidyl-1D-myo-inositol 3-phosphate. ATP + 1-Phosphatidyl-D-myo-inositol <=> ADP + 1-Phosphatidyl-1D-myo-inositol 3-phosphate (R03362, EC 2.7.1.137, 2.7.1.154). Catalysed by phosphatidylinositol 3-kinase: PIK3C3 (113253361); phosphatidylinositol-4-phosphate 3-kinase: PIK3C2B (113242503), PIK3C2A (113246608), PIK3C2G (113257834).
  1-Phosphatidyl-1D-myo-inositol 3-phosphate => 1-Phosphatidyl-D-myo-inositol. 1-Phosphatidyl-1D-myo-inositol 3-phosphate + H2O <=> 1-Phosphatidyl-D-myo-inositol + Orthophosphate (R03363, EC 3.1.3.64, 3.1.3.67). Catalysed by myotubularin: MTM1 (113246807); phosphatidylinositol-3,4,5-trisphosphate 3-phosphatase and dual-specificity protein phosphatase PTEN: PTEN (113258976).
  Phosphatidylinositol-3,4,5-trisphosphate => 1-Phosphatidyl-D-myo-inositol 4,5-bisphosphate. Phosphatidylinositol-3,4,5-trisphosphate + H2O <=> 1-Phosphatidyl-D-myo-inositol 4,5-bisphosphate + Orthophosphate (R04513, EC 3.1.3.67). Catalysed by phosphatidylinositol-3,4,5-trisphosphate 3-phosphatase and dual-specificity protein phosphatase PTEN: PTEN.
  1-Phosphatidyl-D-myo-inositol 4,5-bisphosphate => 1-Phosphatidyl-1D-myo-inositol 4-phosphate. 1-Phosphatidyl-D-myo-inositol 4,5-bisphosphate + H2O <=> 1-Phosphatidyl-1D-myo-inositol 4-phosphate + Orthophosphate (R04404, EC 3.1.3.36). Catalysed by inositol polyphosphate 5-phosphatase INPP5B/F: INPP5B (113268264), OCRL (113270940); inositol polyphosphate 5-phosphatase INPP5E: INPP5E (113248636); synaptojanin: SYNJ2 (113259600), SYNJ1 (113265426).
  1-Phosphatidyl-1D-myo-inositol 4-phosphate => 1-Phosphatidyl-1D-myo-inositol 3,4-bisphosphate. ATP + 1-Phosphatidyl-1D-myo-inositol 4-phosphate <=> ADP + 1-Phosphatidyl-1D-myo-inositol 3,4-bisphosphate (R05795, EC 2.7.1.154). Catalysed by phosphatidylinositol-4-phosphate 3-kinase: PIK3C2B, PIK3C2A, PIK3C2G.
  1-Phosphatidyl-1D-myo-inositol 3,4-bisphosphate => 1-Phosphatidyl-1D-myo-inositol 3-phosphate. 1-Phosphatidyl-1D-myo-inositol 3,4-bisphosphate + H2O <=> 1-Phosphatidyl-1D-myo-inositol 3-phosphate + Orthophosphate (R07299, EC 3.1.3.66). Catalysed by inositol polyphosphate-4-phosphatase: INPP4A, INPP4B.
  1-Phosphatidyl-1D-myo-inositol 3-phosphate => 1-Phosphatidyl-1D-myo-inositol 3,5-bisphosphate. ATP + 1-Phosphatidyl-1D-myo-inositol 3-phosphate <=> ADP + 1-Phosphatidyl-1D-myo-inositol 3,5-bisphosphate (R05802, EC 2.7.1.150). Catalysed by 1-phosphatidylinositol-3-phosphate 5-kinase: PIKFYVE (113250516).
  1-Phosphatidyl-1D-myo-inositol 3,5-bisphosphate => 1-Phosphatidyl-1D-myo-inositol 5-phosphate. 1-Phosphatidyl-1D-myo-inositol 3,5-bisphosphate + H2O <=> 1-Phosphatidyl-1D-myo-inositol 5-phosphate + Orthophosphate (R10928, EC 3.1.3.95). Catalysed by myotubularin: MTM1; myotubularin-related protein 1/2: MTMR1 (113246821), MTMR2 (113259810); myotubularin-related protein 3/4: MTMR3 (113245022), MTMR4 (113268876); myotubularin-related protein 6/7/8: MTMR6 (113251190), MTMR7 (113262003); myotubularin-related protein 14: MTMR14 (113257139).
  1-Phosphatidyl-1D-myo-inositol 5-phosphate => 1-Phosphatidyl-D-myo-inositol 4,5-bisphosphate. ATP + 1-Phosphatidyl-1D-myo-inositol 5-phosphate <=> ADP + 1-Phosphatidyl-D-myo-inositol 4,5-bisphosphate (R05803, EC 2.7.1.149). Catalysed by 1-phosphatidylinositol-5-phosphate 4-kinase: PIP4K2A (113241338), PIP4K2C (113256375), PIP4K2B (113265540).
  1-Phosphatidyl-D-myo-inositol 4,5-bisphosphate => Phosphatidylinositol-3,4,5-trisphosphate. ATP + 1-Phosphatidyl-D-myo-inositol 4,5-bisphosphate <=> ADP + Phosphatidylinositol-3,4,5-trisphosphate (R04545, EC 2.7.1.153). Catalysed by phosphatidylinositol-4,5-bisphosphate 3-kinase catalytic subunit alpha/beta/delta: PIK3CB (113253989), PIK3CA (113254799), PIK3CD (113270537); phosphatidylinositol-4,5-bisphosphate 3-kinase catalytic subunit gamma: PIK3CG (113258627).
  Phosphatidylinositol-3,4,5-trisphosphate => 1-Phosphatidyl-1D-myo-inositol 3,4-bisphosphate. Phosphatidylinositol-3,4,5-trisphosphate + H2O <=> 1-Phosphatidyl-1D-myo-inositol 3,4-bisphosphate + Orthophosphate (R09827, EC 3.1.3.36, 3.1.3.86). Catalysed by inositol polyphosphate 5-phosphatase INPP5B/F: INPP5B, OCRL; phosphatidylinositol-3,4,5-trisphosphate 5-phosphatase 1: INPP5D (113250332); phosphatidylinositol-3,4,5-trisphosphate 5-phosphatase 2: INPPL1 (113269258); inositol polyphosphate 5-phosphatase INPP5E: INPP5E; synaptojanin: SYNJ2, SYNJ1.
  1-Phosphatidyl-1D-myo-inositol 3,5-bisphosphate => 1-Phosphatidyl-1D-myo-inositol 3-phosphate. 1-Phosphatidyl-1D-myo-inositol 3,5-bisphosphate + H2O <=> 1-Phosphatidyl-1D-myo-inositol 3-phosphate + Orthophosphate (R12124, EC 3.1.3.-). Catalysed by phosphatidylinositol 3,5-bisphosphate 5-phosphatase: FIG4 (113264745).
  1-Phosphatidyl-1D-myo-inositol 4-phosphate => 1-Phosphatidyl-D-myo-inositol. 1-Phosphatidyl-1D-myo-inositol 4-phosphate + H2O <=> 1-Phosphatidyl-D-myo-inositol + Orthophosphate (R11680, EC 3.1.3.-). Catalysed by phosphatidylinositol 4-phosphatase: SACM1L (113256778); phosphatidylinositol 4-phosphatase: INPP5F (113252001).
  D-myo-Inositol 1,4,5-trisphosphate => 1D-myo-Inositol 1,4-bisphosphate. D-myo-Inositol 1,4,5-trisphosphate + H2O <=> 1D-myo-Inositol 1,4-bisphosphate + Orthophosphate (R03394, EC 3.1.3.56). Catalysed by inositol polyphosphate 5-phosphatase INPP5A: INPP5A; inositol polyphosphate 5-phosphatase INPP5J/K: INPP5J, INPP5K, 130542972.
  1D-myo-Inositol 1,4-bisphosphate => myo-Inositol 4-phosphate. 1D-myo-Inositol 1,4-bisphosphate + H2O <=> myo-Inositol 4-phosphate + Orthophosphate (R03393, EC 3.1.3.57). Catalysed by inositol polyphosphate 1-phosphatase: INPP1.
  myo-Inositol 4-phosphate => myo-Inositol. myo-Inositol 4-phosphate + H2O <=> myo-Inositol + Orthophosphate (R01186, EC 3.1.3.25). Catalysed by myo-inositol-1(or 4)-monophosphatase: IMPA2, IMPA1.
  D-myo-Inositol 1,4,5-trisphosphate => 1D-myo-Inositol 1,4,5,6-tetrakisphosphate. ATP + D-myo-Inositol 1,4,5-trisphosphate <=> ADP + 1D-myo-Inositol 1,4,5,6-tetrakisphosphate (R05800, EC 2.7.1.151). Catalysed by inositol-polyphosphate multikinase: IPMK.
  1D-myo-Inositol 1,4,5,6-tetrakisphosphate => 1D-myo-Inositol 1,3,4,5,6-pentakisphosphate. ATP + 1D-myo-Inositol 1,4,5,6-tetrakisphosphate <=> ADP + 1D-myo-Inositol 1,3,4,5,6-pentakisphosphate (R05801, EC 2.7.1.151). Catalysed by inositol-polyphosphate multikinase: IPMK.
  1D-myo-Inositol 1,3,4,5-tetrakisphosphate => D-myo-Inositol 1,4,5-trisphosphate. 1D-myo-Inositol 1,3,4,5-tetrakisphosphate + H2O <=> D-myo-Inositol 1,4,5-trisphosphate + Orthophosphate (R03434, EC 3.1.3.62). Catalysed by multiple inositol-polyphosphate phosphatase / 2,3-bisphosphoglycerate 3-phosphatase: MINPP1 (113258980).
  1D-myo-Inositol 1,3,4-trisphosphate => 1D-myo-Inositol 1,3,4,5-tetrakisphosphate. ATP + 1D-myo-Inositol 1,3,4-trisphosphate <=> ADP + 1D-myo-Inositol 1,3,4,5-tetrakisphosphate (R03428, EC 2.7.1.159). Catalysed by inositol-1,3,4-trisphosphate 5/6-kinase / inositol-tetrakisphosphate 1-kinase: ITPK1.
  Phytic acid => 1-Diphosinositol pentakisphosphate. ATP + Phytic acid <=> ADP + 1-Diphosinositol pentakisphosphate (R05799, EC 2.7.4.24). Catalysed by inositol-hexakisphosphate/diphosphoinositol-pentakisphosphate 1-kinase: PPIP5K1 (113241961), PPIP5K2 (113255027).
  1-Diphosinositol pentakisphosphate => 1D-myo-Inositol 1,5-bis(diphosphate) 2,3,4,6-tetrakisphosphate. ATP + 1-Diphosinositol pentakisphosphate <=> ADP + 1D-myo-Inositol 1,5-bis(diphosphate) 2,3,4,6-tetrakisphosphate (R10548, EC 2.7.4.21). Catalysed by inositol-hexakisphosphate 5-kinase: IP6K3 (113243816), IP6K2 (113256847), IP6K1 (113256884).
  Phytic acid => 5-PP-InsP5. ATP + Phytic acid <=> ADP + 5-PP-InsP5 (R09087, EC 2.7.4.21). Catalysed by inositol-hexakisphosphate 5-kinase: IP6K3, IP6K2, IP6K1.
  5-PP-InsP5 => 1D-myo-Inositol 1,5-bis(diphosphate) 2,3,4,6-tetrakisphosphate. ATP + 5-PP-InsP5 <=> ADP + 1D-myo-Inositol 1,5-bis(diphosphate) 2,3,4,6-tetrakisphosphate (R08964, EC 2.7.4.24). Catalysed by inositol-hexakisphosphate/diphosphoinositol-pentakisphosphate 1-kinase: PPIP5K1, PPIP5K2.
  D-myo-Inositol 1,3-bisphosphate => Inositol 1-phosphate. D-myo-Inositol 1,3-bisphosphate + H2O <=> Inositol 1-phosphate + Orthophosphate (R03330, EC 3.1.3.64). Catalysed by myotubularin: MTM1.
  1D-myo-Inositol 3,4,5,6-tetrakisphosphate <=> 1D-myo-Inositol 1,3,4,5,6-pentakisphosphate. ATP + 1D-myo-Inositol 3,4,5,6-tetrakisphosphate <=> ADP + 1D-myo-Inositol 1,3,4,5,6-pentakisphosphate (R03479, EC 2.7.1.134). Catalysed by inositol-1,3,4-trisphosphate 5/6-kinase / inositol-tetrakisphosphate 1-kinase: ITPK1.
  D-Glucose 6-phosphate <=> 1D-myo-Inositol 3-phosphate (R07324, EC 5.5.1.4). Catalysed by myo-inositol-1-phosphate synthase: ISYNA1 (113256718).

Compounds on the reference map, across all species
Acetyl-CoA; D-Glucose 6-phosphate; Glycerone phosphate; D-Glyceraldehyde 3-phosphate; myo-Inositol; D-Glucuronate; 3-Oxopropanoate; D-Tagaturonate; 1,2-Diacyl-sn-glycerol; 2,4,6/3,5-Pentahydroxycyclohexanone; Inositol 1-phosphate; 1-Phosphatidyl-D-myo-inositol; Phytic acid; 1D-myo-Inositol 1,4-bisphosphate; 1D-myo-Inositol 1,3,4-trisphosphate; D-myo-Inositol 1,4,5-trisphosphate; 1D-myo-Inositol 1,3,4,5-tetrakisphosphate; 1-Phosphatidyl-1D-myo-inositol 4-phosphate; 1D-myo-Inositol 1,3,4,5,6-pentakisphosphate; myo-Inositol 4-phosphate; D-Bornesitol; L-Bornesitol; 1D-myo-Inositol 3-phosphate; D-myo-Inositol 1,3-bisphosphate; D-myo-Inositol 3,4-bisphosphate; 3D-3,5/4-Trihydroxycyclohexane-1,2-dione; 1D-myo-Inositol 1,3,4,6-tetrakisphosphate; 1D-myo-Inositol 3,4,5,6-tetrakisphosphate; 1-Phosphatidyl-1D-myo-inositol 3-phosphate; D-myo-Inositol 1,2,4,5,6-pentakisphosphate; Inositol 1,2,3,5,6-pentakisphosphate; 1-Phosphatidyl-D-myo-inositol 4,5-bisphosphate; Phosphatidylinositol-3,4,5-trisphosphate; scyllo-Inositol; 2-Deoxy-5-keto-D-gluconic acid; 2-Deoxy-5-keto-D-gluconic acid 6-phosphate; 1-Diphosinositol pentakisphosphate; 5-PP-InsP5; 1-Phosphatidyl-1D-myo-inositol 3,4-bisphosphate; 1D-myo-Inositol 1,4,5,6-tetrakisphosphate; 1-Phosphatidyl-1D-myo-inositol 3,5-bisphosphate; 1-Phosphatidyl-1D-myo-inositol 5-phosphate; 5-Deoxy-D-glucuronate; CDP-1L-myo-inositol; Bis(1L-myo-inositol)-3,1'-phosphate 1-phosphate; 1D-chiro-Inositol; 1-Keto-D-chiro-inositol; 1D-myo-Inositol 1,5-bis(diphosphate) 2,3,4,6-tetrakisphosphate; 3-Dehydro-scyllo-inosose; 5-Dehydro-L-gluconate

The pathway described above: Inositol phosphate metabolism - Ursus arctos (brown bear)
KEGG pathway uah00562
Class: Metabolism > Carbohydrate metabolism

Modules complete in this genome
  Inositol phosphate metabolism, PI=> PIP2 => Ins(1,4,5)P3 => Ins(1,3,4,5)P4 (M00130)
  Inositol phosphate metabolism, Ins(1,3,4,5)P4 => Ins(1,3,4)P3 => myo-inositol (M00131)
  Inositol phosphate metabolism, Ins(1,3,4)P3 => phytate (M00132)

Related pathways
  Glycolysis / Gluconeogenesis; Citrate cycle (TCA cycle); Pentose and glucuronate interconversions; Glycerophospholipid metabolism
